Biosynthesis of unsaturated fatty acids in Verticillium albo-atrum (strain VaMs.102 / ATCC MYA-4576 / FGSC 10136)
Subsystem of Path2Models BMID000000142552, a genome-scale metabolic model of Verticillium albo-atrum (strain VaMs.102 / ATCC MYA-4576 / FGSC 10136). It holds 11 reactions and 14 genes.
The model assigns no subsystems; reactions are grouped by the KEGG pathway of their KEGG reaction, so a group may be only a fragment of its pathway. Arrows are two-way because the pipeline did not curate directions.

1. R07763 (MNXR192_i), EC 1.1.1.100
   H(+) + 3-Oxostearoyl-[acp] + NADPH <-> 3-Hydroxyoctadecanoyl-[acp] + NADP(+)  (intracellular)
   Genes: VDBG_00575 or VDBG_02748 or VDBG_05602 or VDBG_06297 or VDBG_01135

2. R07764 (MNXR148_i), EC 4.2.1.134
   H2O + (2E)-Octadecenoyl-[acp] <-> 3-Hydroxyoctadecanoyl-[acp]  (intracellular)
   Genes: VDBG_02620

3. R07759 (MNXR60504_i), EC 1.1.1.-, 1.1.1.211, 1.1.1.330
   H(+) + 3-oxooctadecanoyl-CoA(4-) + NADPH <-> 3-hydroxyoctadecanoyl-CoA(4-) + NADP(+)  (intracellular)
   Genes: VDBG_00575 or VDBG_01135 or VDBG_02748 or VDBG_05602 or VDBG_06297

4. R07760 (MNXR55317_i), EC 4.2.1.-, 4.2.1.134, 4.2.1.17, 4.2.1.74
   H2O + trans-2-octadecenoyl-CoA(4-) <-> 3-hydroxyoctadecanoyl-CoA(4-)  (intracellular)
   Genes: VDBG_02620

5. R07761 (MNXR60505_i), EC 1.3.1.-, 1.3.1.38
   H(+) + NADPH + trans-2-octadecenoyl-CoA(4-) <-> stearoyl-CoA(4-) + NADP(+)  (intracellular)
   Genes: VDBG_05577

6. steroyl-CoA,hydrogen-donor:oxygen oxidoreductase (MNXR14994_i), EC 1.14.19.1
   2 H(+) + 2 ferrocytochrome b5 + stearoyl-CoA(4-) + dioxygen <-> 2 ferricytochrome b5 + 2 H2O + oleoyl-CoA(4-)  (intracellular)
   Genes: VDBG_04405

7. Palmitoyl-CoA hydrolase (MNXR1988_i), EC 3.1.2.2, 3.1.2.22
   H2O + palmitoyl-CoA <-> H(+) + palmitate + CoA  (intracellular)
   Genes: VDBG_01114 or VDBG_00792 or VDBG_03028 or VDBG_07953

8. R07758 (MNXR60503_i), EC 2.3.1.199
   H(+) + malonyl-CoA(5-) + palmitoyl-CoA <-> CoA + CO(2) + 3-oxooctadecanoyl-CoA(4-)  (intracellular)
   Genes: VDBG_04167

9. R07762 (MNXR36453_i), EC 2.3.1.179, 2.3.1.199, 2.3.1.41
   CO(2) + 3-Oxostearoyl-[acp] + holo-[acyl-carrier protein] <-> carboxyacetyl-[acyl-carrier protein] + palmitoyl-[acyl-carrier protein]  (intracellular)
   Genes: VDBG_08748 or VDBG_04167

10. R07765 (MNXR1839_i), EC 1.3.1.93
   H(+) + NADH(2-) + (2E)-Octadecenoyl-[acp] <-> Octadecanoyl-[acyl-carrier protein] + NAD(+)  (intracellular)
   Genes: VDBG_05577

11. Acyl-[acyl-carrier-protein],hydrogen-donor:oxygen oxidoreductase (MNXR59480_i), EC 1.14.19.2
   Oleoyl-[acyl-carrier protein] + 2 H2O + an oxidized electron acceptor <-> Octadecanoyl-[acyl-carrier protein] + AH2 + dioxygen  (intracellular)
   Genes: VDBG_04405